Transport in Lelliottia amnigena (part 1 of 3)
Subsystem of Lelliottia_amnigena_S32_bc32__testmultiplegenomes_RAST_fbamodel_SEED_model (TheMEMOLab/SalmonMicrobialGenomeAtlas_SMGA), a genome-scale metabolic model of Lelliottia amnigena. It holds 223 reactions and 462 genes.
The model file names no subsystems; reactions are grouped by the subsystem or pathway that their identifiers have in BiGG, VMH, KEGG or MetaCyc, so a group may be only a fragment of its pathway.

- H+ [extracellular_0] + Fumarate [extracellular_0] ⇌ H+ [cytosol_0] + Fumarate [cytosol_0]. Transport of dicarboxylates extracellular (EC 2.A.56.-.-), encoded by (Lelliottia_amnigena_S32_bc32__testmultiplegenomes.RAST.CDS.2971 or Lelliottia_amnigena_S32_bc32__testmultiplegenomes.RAST.CDS.2970) or Lelliottia_amnigena_S32_bc32__testmultiplegenomes.RAST.CDS.1208 or Lelliottia_amnigena_S32_bc32__testmultiplegenomes.RAST.CDS.4999 or Lelliottia_amnigena_S32_bc32__testmultiplegenomes.RAST.CDS.3037 or Lelliottia_amnigena_S32_bc32__testmultiplegenomes.RAST.CDS.2161.
- H+ [extracellular_0] + Nitrite [extracellular_0] ⇌ H+ [cytosol_0] + Nitrite [cytosol_0]. nitrite transport in via proton symport reversible, encoded by Lelliottia_amnigena_S32_bc32__testmultiplegenomes.RAST.CDS.5225 or (Lelliottia_amnigena_S32_bc32__testmultiplegenomes.RAST.CDS.5612 or Lelliottia_amnigena_S32_bc32__testmultiplegenomes.RAST.CDS.5611).
- 2 H+ [cytosol_0] + H2 [cytosol_0] + Ubiquinone-8 [cytosol_0] → 2 H+ [extracellular_0] + Ubiquinol-8 [cytosol_0]. hydrogenase (ubiquinone-8: 2 protons) (periplasm) (EC 1.18.99.1), encoded by (Lelliottia_amnigena_S32_bc32__testmultiplegenomes.RAST.CDS.1106 or Lelliottia_amnigena_S32_bc32__testmultiplegenomes.RAST.CDS.5508 or Lelliottia_amnigena_S32_bc32__testmultiplegenomes.RAST.CDS.5509) and Lelliottia_amnigena_S32_bc32__testmultiplegenomes.RAST.CDS.3968 and Lelliottia_amnigena_S32_bc32__testmultiplegenomes.RAST.CDS.3974 and Lelliottia_amnigena_S32_bc32__testmultiplegenomes.RAST.CDS.3967 and Lelliottia_amnigena_S32_bc32__testmultiplegenomes.RAST.CDS.3971 and (Lelliottia_amnigena_S32_bc32__testmultiplegenomes.RAST.CDS.3973 or Lelliottia_amnigena_S32_bc32__testmultiplegenomes.RAST.CDS.3972) and (Lelliottia_amnigena_S32_bc32__testmultiplegenomes.RAST.CDS.3970 or Lelliottia_amnigena_S32_bc32__testmultiplegenomes.RAST.CDS.3969).
- Pyruvate [extracellular_0] + H+ [extracellular_0] ⇌ Pyruvate [cytosol_0] + H+ [cytosol_0]. pyruvate reversible transport via proton symport, encoded by Lelliottia_amnigena_S32_bc32__testmultiplegenomes.RAST.CDS.1920 or Lelliottia_amnigena_S32_bc32__testmultiplegenomes.RAST.CDS.1919.
- Phosphoenolpyruvate [cytosol_0] + Salicin [extracellular_0] ⇌ Pyruvate [cytosol_0] + Salicin-6P [cytosol_0]. salicin transport via PEP:Pyr PTS, encoded by (Lelliottia_amnigena_S32_bc32__testmultiplegenomes.RAST.CDS.4365 or Lelliottia_amnigena_S32_bc32__testmultiplegenomes.RAST.CDS.4364) or Lelliottia_amnigena_S32_bc32__testmultiplegenomes.RAST.CDS.3978 or Lelliottia_amnigena_S32_bc32__testmultiplegenomes.RAST.CDS.3978.
- Phosphoenolpyruvate [cytosol_0] + GLUM [extracellular_0] ⇌ Pyruvate [cytosol_0] + D-Glucosamine phosphate [cytosol_0]. D-glucosamine transport via PEP:Pyr PTS, encoded by Lelliottia_amnigena_S32_bc32__testmultiplegenomes.RAST.CDS.4364 or Lelliottia_amnigena_S32_bc32__testmultiplegenomes.RAST.CDS.4365.
- Phosphoenolpyruvate [cytosol_0] + D-Fructose [extracellular_0] ⇌ Pyruvate [cytosol_0] + D-fructose-1-phosphate [cytosol_0]. D-fructose transport via PEP:Pyr PTS, encoded by Lelliottia_amnigena_S32_bc32__testmultiplegenomes.RAST.CDS.4569 or (Lelliottia_amnigena_S32_bc32__testmultiplegenomes.RAST.CDS.4365 or Lelliottia_amnigena_S32_bc32__testmultiplegenomes.RAST.CDS.4364) or Lelliottia_amnigena_S32_bc32__testmultiplegenomes.RAST.CDS.4569 or Lelliottia_amnigena_S32_bc32__testmultiplegenomes.RAST.CDS.4571 or Lelliottia_amnigena_S32_bc32__testmultiplegenomes.RAST.CDS.4571.
- Phosphoenolpyruvate [cytosol_0] + D-Mannitol [extracellular_0] ⇌ Pyruvate [cytosol_0] + D-mannitol-1-phosphate [cytosol_0]. mannitol transport via PEP:Pyr PTS, encoded by (Lelliottia_amnigena_S32_bc32__testmultiplegenomes.RAST.CDS.4365 or Lelliottia_amnigena_S32_bc32__testmultiplegenomes.RAST.CDS.4364) or Lelliottia_amnigena_S32_bc32__testmultiplegenomes.RAST.CDS.2426 or Lelliottia_amnigena_S32_bc32__testmultiplegenomes.RAST.CDS.2426 or Lelliottia_amnigena_S32_bc32__testmultiplegenomes.RAST.CDS.2426.
- Phosphoenolpyruvate [cytosol_0] + Maltose [extracellular_0] ⇌ Pyruvate [cytosol_0] + maltose-6-phosphate [cytosol_0]. maltose transport via PEP:Pyr PTS, encoded by Lelliottia_amnigena_S32_bc32__testmultiplegenomes.RAST.CDS.2271 or (Lelliottia_amnigena_S32_bc32__testmultiplegenomes.RAST.CDS.4364 or Lelliottia_amnigena_S32_bc32__testmultiplegenomes.RAST.CDS.4365) or (Lelliottia_amnigena_S32_bc32__testmultiplegenomes.RAST.CDS.4279 or Lelliottia_amnigena_S32_bc32__testmultiplegenomes.RAST.CDS.292 or Lelliottia_amnigena_S32_bc32__testmultiplegenomes.RAST.CDS.293) or (Lelliottia_amnigena_S32_bc32__testmultiplegenomes.RAST.CDS.2590 or Lelliottia_amnigena_S32_bc32__testmultiplegenomes.RAST.CDS.2589) or (Lelliottia_amnigena_S32_bc32__testmultiplegenomes.RAST.CDS.2589 or Lelliottia_amnigena_S32_bc32__testmultiplegenomes.RAST.CDS.2590) or (Lelliottia_amnigena_S32_bc32__testmultiplegenomes.RAST.CDS.4279 or Lelliottia_amnigena_S32_bc32__testmultiplegenomes.RAST.CDS.292 or Lelliottia_amnigena_S32_bc32__testmultiplegenomes.RAST.CDS.293).
- Phosphoenolpyruvate [cytosol_0] + Sucrose [extracellular_0] ⇌ Pyruvate [cytosol_0] + 6-Phosphosucrose [cytosol_0]. sucrose transport via PEP:Pyr PTS, encoded by (Lelliottia_amnigena_S32_bc32__testmultiplegenomes.RAST.CDS.5726 or Lelliottia_amnigena_S32_bc32__testmultiplegenomes.RAST.CDS.5725) or (Lelliottia_amnigena_S32_bc32__testmultiplegenomes.RAST.CDS.5726 or Lelliottia_amnigena_S32_bc32__testmultiplegenomes.RAST.CDS.5725) or (Lelliottia_amnigena_S32_bc32__testmultiplegenomes.RAST.CDS.4365 or Lelliottia_amnigena_S32_bc32__testmultiplegenomes.RAST.CDS.4364).
- Phosphoenolpyruvate [cytosol_0] + Dulcose [extracellular_0] ⇌ Pyruvate [cytosol_0] + Galactitol 1-phosphate [cytosol_0]. Galactitol transport via PEP:Pyr PTS, encoded by Lelliottia_amnigena_S32_bc32__testmultiplegenomes.RAST.CDS.4364 or Lelliottia_amnigena_S32_bc32__testmultiplegenomes.RAST.CDS.4365.
- Phosphoenolpyruvate [cytosol_0] + N-Acetyl-D-glucosamine [extracellular_0] ⇌ Pyruvate [cytosol_0] + N-Acetyl-D-glucosamine 6-phosphate [cytosol_0]. N-Acetyl-D-glucosamine transport via PEP:Pyr PTS, encoded by Lelliottia_amnigena_S32_bc32__testmultiplegenomes.RAST.CDS.4364 or Lelliottia_amnigena_S32_bc32__testmultiplegenomes.RAST.CDS.4365.
- Phosphoenolpyruvate [cytosol_0] + Ursin [extracellular_0] ⇌ Pyruvate [cytosol_0] + Arbutin-6P [cytosol_0]. arbutin transport via PEP:Pyr PTS, encoded by Lelliottia_amnigena_S32_bc32__testmultiplegenomes.RAST.CDS.3978 or (Lelliottia_amnigena_S32_bc32__testmultiplegenomes.RAST.CDS.4365 or Lelliottia_amnigena_S32_bc32__testmultiplegenomes.RAST.CDS.4364) or Lelliottia_amnigena_S32_bc32__testmultiplegenomes.RAST.CDS.3978.
- Phosphoenolpyruvate [cytosol_0] + Sorbitol [extracellular_0] ⇌ Pyruvate [cytosol_0] + Sorbitol 6-phosphate [cytosol_0]. D-sorbitol transport via PEP:Pyr PTS (periplasm), encoded by Lelliottia_amnigena_S32_bc32__testmultiplegenomes.RAST.CDS.4364 or Lelliottia_amnigena_S32_bc32__testmultiplegenomes.RAST.CDS.4365.
- Phosphoenolpyruvate [cytosol_0] + D-Mannose [extracellular_0] ⇌ Pyruvate [cytosol_0] + D-mannose-6-phosphate [cytosol_0]. D-mannose transport via PEP:Pyr PTS, encoded by Lelliottia_amnigena_S32_bc32__testmultiplegenomes.RAST.CDS.5131 or (Lelliottia_amnigena_S32_bc32__testmultiplegenomes.RAST.CDS.4364 or Lelliottia_amnigena_S32_bc32__testmultiplegenomes.RAST.CDS.4365) or Lelliottia_amnigena_S32_bc32__testmultiplegenomes.RAST.CDS.5133 or Lelliottia_amnigena_S32_bc32__testmultiplegenomes.RAST.CDS.5133 or Lelliottia_amnigena_S32_bc32__testmultiplegenomes.RAST.CDS.5132.
- Phosphoenolpyruvate [cytosol_0] + TRHL [extracellular_0] ⇌ Pyruvate [cytosol_0] + Trehalose 6-phosphate [cytosol_0]. trehalose transport via PEP:Pyr PTS, encoded by Lelliottia_amnigena_S32_bc32__testmultiplegenomes.RAST.CDS.2028 or Lelliottia_amnigena_S32_bc32__testmultiplegenomes.RAST.CDS.2028 or (Lelliottia_amnigena_S32_bc32__testmultiplegenomes.RAST.CDS.4364 or Lelliottia_amnigena_S32_bc32__testmultiplegenomes.RAST.CDS.4365).
- Phosphoenolpyruvate [cytosol_0] + CELB [extracellular_0] ⇌ Pyruvate [cytosol_0] + cellobiose 6-phoshate [cytosol_0]. cellobiose transport via PEP:Pyr PTS, encoded by (Lelliottia_amnigena_S32_bc32__testmultiplegenomes.RAST.CDS.5338 or Lelliottia_amnigena_S32_bc32__testmultiplegenomes.RAST.CDS.2340 or Lelliottia_amnigena_S32_bc32__testmultiplegenomes.RAST.CDS.2558) or Lelliottia_amnigena_S32_bc32__testmultiplegenomes.RAST.CDS.3978 or Lelliottia_amnigena_S32_bc32__testmultiplegenomes.RAST.CDS.3978 or (Lelliottia_amnigena_S32_bc32__testmultiplegenomes.RAST.CDS.3834 or Lelliottia_amnigena_S32_bc32__testmultiplegenomes.RAST.CDS.2559 or Lelliottia_amnigena_S32_bc32__testmultiplegenomes.RAST.CDS.1904 or Lelliottia_amnigena_S32_bc32__testmultiplegenomes.RAST.CDS.4317 or Lelliottia_amnigena_S32_bc32__testmultiplegenomes.RAST.CDS.1011 or Lelliottia_amnigena_S32_bc32__testmultiplegenomes.RAST.CDS.3835) or Lelliottia_amnigena_S32_bc32__testmultiplegenomes.RAST.CDS.2562.
- Phosphoenolpyruvate [cytosol_0] + Chitobiose [extracellular_0] ⇌ Pyruvate [cytosol_0] + 2-acetamido-2-deoxy-6-O-phosphonato-beta-D-glucopyranosyl-(1->4)-2-acetamido-2-deoxy-D-glucopyranose [cytosol_0]. transport of chitobiose, encoded by (Lelliottia_amnigena_S32_bc32__testmultiplegenomes.RAST.CDS.504 or Lelliottia_amnigena_S32_bc32__testmultiplegenomes.RAST.CDS.503) or Lelliottia_amnigena_S32_bc32__testmultiplegenomes.RAST.CDS.502 or Lelliottia_amnigena_S32_bc32__testmultiplegenomes.RAST.CDS.505.
- Phosphoenolpyruvate [cytosol_0] + N-Acetylmuramate [extracellular_0] ⇌ Pyruvate [cytosol_0] + MurNAc 6-phosphate [cytosol_0]. N-acetylmuramate transport via PEP:Pyr PTS (periplasm), encoded by (Lelliottia_amnigena_S32_bc32__testmultiplegenomes.RAST.CDS.4235 or Lelliottia_amnigena_S32_bc32__testmultiplegenomes.RAST.CDS.4236) or (Lelliottia_amnigena_S32_bc32__testmultiplegenomes.RAST.CDS.4235 or Lelliottia_amnigena_S32_bc32__testmultiplegenomes.RAST.CDS.4236).
- 2 Phosphate [cytosol_0] + D-mannose-6-phosphate [extracellular_0] ⇌ 2 Phosphate [extracellular_0] + D-mannose-6-phosphate [cytosol_0]. Mannose-6-phosphate transport via phosphate antiport (periplasm), encoded by Lelliottia_amnigena_S32_bc32__testmultiplegenomes.RAST.CDS.2569.
- NADH [cytosol_0] + NADP [cytosol_0] + 2 H+ [extracellular_0] → NAD [cytosol_0] + NADPH [cytosol_0] + 2 H+ [cytosol_0]. NAD(P) transhydrogenase (periplasm) (EC 1.6.1.1), encoded by (Lelliottia_amnigena_S32_bc32__testmultiplegenomes.RAST.CDS.251 or Lelliottia_amnigena_S32_bc32__testmultiplegenomes.RAST.CDS.252) or (Lelliottia_amnigena_S32_bc32__testmultiplegenomes.RAST.CDS.250 or Lelliottia_amnigena_S32_bc32__testmultiplegenomes.RAST.CDS.249) or (Lelliottia_amnigena_S32_bc32__testmultiplegenomes.RAST.CDS.251 or Lelliottia_amnigena_S32_bc32__testmultiplegenomes.RAST.CDS.252) or Lelliottia_amnigena_S32_bc32__testmultiplegenomes.RAST.CDS.2804.
- NH3 [extracellular_0] ⇌ NH3 [cytosol_0]. Ammonia transport via diffusion, encoded by Lelliottia_amnigena_S32_bc32__testmultiplegenomes.RAST.CDS.1463.
- H2O [cytosol_0] + ATP [cytosol_0] + Phosphate [extracellular_0] → ADP [cytosol_0] + 2 Phosphate [cytosol_0] + H+ [cytosol_0]. phosphate transporting ATPase (EC 3.6.3.27, 3.A.1.7.-, 7.3.2.1), encoded by Lelliottia_amnigena_S32_bc32__testmultiplegenomes.RAST.CDS.2630 or Lelliottia_amnigena_S32_bc32__testmultiplegenomes.RAST.CDS.2629 or Lelliottia_amnigena_S32_bc32__testmultiplegenomes.RAST.CDS.2627 or (Lelliottia_amnigena_S32_bc32__testmultiplegenomes.RAST.CDS.1055 or Lelliottia_amnigena_S32_bc32__testmultiplegenomes.RAST.CDS.5599) or Lelliottia_amnigena_S32_bc32__testmultiplegenomes.RAST.CDS.2628.
- Acetate [extracellular_0] + H+ [extracellular_0] ⇌ Acetate [cytosol_0] + H+ [cytosol_0]. acetate reversible transport via proton symport (EC 2.A.1.13.-), encoded by Lelliottia_amnigena_S32_bc32__testmultiplegenomes.RAST.CDS.1843.
- NADH [cytosol_0] + 4.5 H+ [cytosol_0] + Ubiquinone-8 [cytosol_0] → NAD [cytosol_0] + 3.5 H+ [extracellular_0] + Ubiquinol-8 [cytosol_0]. NADH dehydrogenase (ubiquinone-8 & 3.5 protons) (EC 1.6.5.3), encoded by (Lelliottia_amnigena_S32_bc32__testmultiplegenomes.RAST.CDS.4483 or Lelliottia_amnigena_S32_bc32__testmultiplegenomes.RAST.CDS.4484) and (Lelliottia_amnigena_S32_bc32__testmultiplegenomes.RAST.CDS.4485 or Lelliottia_amnigena_S32_bc32__testmultiplegenomes.RAST.CDS.4486) and Lelliottia_amnigena_S32_bc32__testmultiplegenomes.RAST.CDS.4495 and Lelliottia_amnigena_S32_bc32__testmultiplegenomes.RAST.CDS.4490 and Lelliottia_amnigena_S32_bc32__testmultiplegenomes.RAST.CDS.4491 and Lelliottia_amnigena_S32_bc32__testmultiplegenomes.RAST.CDS.4488 and Lelliottia_amnigena_S32_bc32__testmultiplegenomes.RAST.CDS.4482 and Lelliottia_amnigena_S32_bc32__testmultiplegenomes.RAST.CDS.4494 and Lelliottia_amnigena_S32_bc32__testmultiplegenomes.RAST.CDS.4487 and Lelliottia_amnigena_S32_bc32__testmultiplegenomes.RAST.CDS.4492 and (Lelliottia_amnigena_S32_bc32__testmultiplegenomes.RAST.CDS.4484 or Lelliottia_amnigena_S32_bc32__testmultiplegenomes.RAST.CDS.4483) and Lelliottia_amnigena_S32_bc32__testmultiplegenomes.RAST.CDS.4489 and Lelliottia_amnigena_S32_bc32__testmultiplegenomes.RAST.CDS.4481 and Lelliottia_amnigena_S32_bc32__testmultiplegenomes.RAST.CDS.4493.
- H+ [extracellular_0] + L-Lactate [extracellular_0] ⇌ H+ [cytosol_0] + L-Lactate [cytosol_0]. L-lactate reversible transport via proton symport, encoded by Lelliottia_amnigena_S32_bc32__testmultiplegenomes.RAST.CDS.2432.
- Phosphate [cytosol_0] + H+ [cytosol_0] → Phosphate [extracellular_0] + H+ [extracellular_0]. Inorganic phosphate transporter (EC 2.A.20.-.-), encoded by Lelliottia_amnigena_S32_bc32__testmultiplegenomes.RAST.CDS.3010 or Lelliottia_amnigena_S32_bc32__testmultiplegenomes.RAST.CDS.3009.
- Formate [extracellular_0] + H+ [extracellular_0] ⇌ Formate [cytosol_0] + H+ [cytosol_0]. formate transport in via proton symport, encoded by Lelliottia_amnigena_S32_bc32__testmultiplegenomes.RAST.CDS.897.
- Formate [cytosol_0] + 3 H+ [cytosol_0] + Ubiquinone-8 [cytosol_0] → CO2 [cytosol_0] + 2 H+ [extracellular_0] + Ubiquinol-8 [cytosol_0]. formate dehydrogenase (quinone-8: 2 protons) (EC 1.2.2.1), encoded by Lelliottia_amnigena_S32_bc32__testmultiplegenomes.RAST.CDS.2716 and (Lelliottia_amnigena_S32_bc32__testmultiplegenomes.RAST.CDS.5622 or Lelliottia_amnigena_S32_bc32__testmultiplegenomes.RAST.CDS.5621 or Lelliottia_amnigena_S32_bc32__testmultiplegenomes.RAST.CDS.5623) and (Lelliottia_amnigena_S32_bc32__testmultiplegenomes.RAST.CDS.416 or Lelliottia_amnigena_S32_bc32__testmultiplegenomes.RAST.CDS.2219 or Lelliottia_amnigena_S32_bc32__testmultiplegenomes.RAST.CDS.2221 or Lelliottia_amnigena_S32_bc32__testmultiplegenomes.RAST.CDS.2222 or Lelliottia_amnigena_S32_bc32__testmultiplegenomes.RAST.CDS.2220 or Lelliottia_amnigena_S32_bc32__testmultiplegenomes.RAST.CDS.414 or Lelliottia_amnigena_S32_bc32__testmultiplegenomes.RAST.CDS.415) and (Lelliottia_amnigena_S32_bc32__testmultiplegenomes.RAST.CDS.421 or Lelliottia_amnigena_S32_bc32__testmultiplegenomes.RAST.CDS.2719 or Lelliottia_amnigena_S32_bc32__testmultiplegenomes.RAST.CDS.2718 or Lelliottia_amnigena_S32_bc32__testmultiplegenomes.RAST.CDS.2717 or Lelliottia_amnigena_S32_bc32__testmultiplegenomes.RAST.CDS.422 or Lelliottia_amnigena_S32_bc32__testmultiplegenomes.RAST.CDS.420) and (Lelliottia_amnigena_S32_bc32__testmultiplegenomes.RAST.CDS.5624 or Lelliottia_amnigena_S32_bc32__testmultiplegenomes.RAST.CDS.419) and Lelliottia_amnigena_S32_bc32__testmultiplegenomes.RAST.CDS.2715 and (Lelliottia_amnigena_S32_bc32__testmultiplegenomes.RAST.CDS.418 or Lelliottia_amnigena_S32_bc32__testmultiplegenomes.RAST.CDS.417 or Lelliottia_amnigena_S32_bc32__testmultiplegenomes.RAST.CDS.5625).
- D-Glucose [extracellular_0] + Phosphoenolpyruvate [cytosol_0] → Pyruvate [cytosol_0] + D-glucose-6-phosphate [cytosol_0]. D glucose transport via PEP Pyr PTS, encoded by (Lelliottia_amnigena_S32_bc32__testmultiplegenomes.RAST.CDS.4365 or Lelliottia_amnigena_S32_bc32__testmultiplegenomes.RAST.CDS.4364) or (Lelliottia_amnigena_S32_bc32__testmultiplegenomes.RAST.CDS.293 or Lelliottia_amnigena_S32_bc32__testmultiplegenomes.RAST.CDS.4279 or Lelliottia_amnigena_S32_bc32__testmultiplegenomes.RAST.CDS.292) or (Lelliottia_amnigena_S32_bc32__testmultiplegenomes.RAST.CDS.4363 or Lelliottia_amnigena_S32_bc32__testmultiplegenomes.RAST.CDS.4362) or (Lelliottia_amnigena_S32_bc32__testmultiplegenomes.RAST.CDS.1374 or Lelliottia_amnigena_S32_bc32__testmultiplegenomes.RAST.CDS.647 or Lelliottia_amnigena_S32_bc32__testmultiplegenomes.RAST.CDS.1373) or (Lelliottia_amnigena_S32_bc32__testmultiplegenomes.RAST.CDS.2341 or Lelliottia_amnigena_S32_bc32__testmultiplegenomes.RAST.CDS.4461 or Lelliottia_amnigena_S32_bc32__testmultiplegenomes.RAST.CDS.4462) or Lelliottia_amnigena_S32_bc32__testmultiplegenomes.RAST.CDS.4366 or (Lelliottia_amnigena_S32_bc32__testmultiplegenomes.RAST.CDS.1374 or Lelliottia_amnigena_S32_bc32__testmultiplegenomes.RAST.CDS.1373 or Lelliottia_amnigena_S32_bc32__testmultiplegenomes.RAST.CDS.647) or (Lelliottia_amnigena_S32_bc32__testmultiplegenomes.RAST.CDS.293 or Lelliottia_amnigena_S32_bc32__testmultiplegenomes.RAST.CDS.4279 or Lelliottia_amnigena_S32_bc32__testmultiplegenomes.RAST.CDS.292).
- 2 Phosphate [cytosol_0] + D-glucose-6-phosphate [extracellular_0] ⇌ 2 Phosphate [extracellular_0] + D-glucose-6-phosphate [cytosol_0]. Glucose-6-phosphate transport via phosphate antiport, encoded by Lelliottia_amnigena_S32_bc32__testmultiplegenomes.RAST.CDS.2569.
- H+ [extracellular_0] + Nitrate [extracellular_0] → H+ [cytosol_0] + Nitrate [cytosol_0]. nitrate transport in via proton symport, encoded by Lelliottia_amnigena_S32_bc32__testmultiplegenomes.RAST.CDS.5225 or (Lelliottia_amnigena_S32_bc32__testmultiplegenomes.RAST.CDS.5612 or Lelliottia_amnigena_S32_bc32__testmultiplegenomes.RAST.CDS.5611).
- 2 H+ [cytosol_0] + Nitrate [cytosol_0] + Menaquinol 8 [cytosol_0] → H2O [cytosol_0] + 2 H+ [extracellular_0] + Nitrite [cytosol_0] + Menaquinone 8 [cytosol_0]. Nitrate reductase (Menaquinol-8) (periplasm), encoded by ((Lelliottia_amnigena_S32_bc32__testmultiplegenomes.RAST.CDS.5228 or Lelliottia_amnigena_S32_bc32__testmultiplegenomes.RAST.CDS.5606) and (Lelliottia_amnigena_S32_bc32__testmultiplegenomes.RAST.CDS.5229 or Lelliottia_amnigena_S32_bc32__testmultiplegenomes.RAST.CDS.5605) and (Lelliottia_amnigena_S32_bc32__testmultiplegenomes.RAST.CDS.5230 or Lelliottia_amnigena_S32_bc32__testmultiplegenomes.RAST.CDS.5604) and (Lelliottia_amnigena_S32_bc32__testmultiplegenomes.RAST.CDS.5607 or Lelliottia_amnigena_S32_bc32__testmultiplegenomes.RAST.CDS.5609 or Lelliottia_amnigena_S32_bc32__testmultiplegenomes.RAST.CDS.5610 or Lelliottia_amnigena_S32_bc32__testmultiplegenomes.RAST.CDS.5226 or Lelliottia_amnigena_S32_bc32__testmultiplegenomes.RAST.CDS.5227 or Lelliottia_amnigena_S32_bc32__testmultiplegenomes.RAST.CDS.5608)) or (Lelliottia_amnigena_S32_bc32__testmultiplegenomes.RAST.CDS.5217 or Lelliottia_amnigena_S32_bc32__testmultiplegenomes.RAST.CDS.5219 or Lelliottia_amnigena_S32_bc32__testmultiplegenomes.RAST.CDS.5216 or Lelliottia_amnigena_S32_bc32__testmultiplegenomes.RAST.CDS.5218) or (Lelliottia_amnigena_S32_bc32__testmultiplegenomes.RAST.CDS.3151 or Lelliottia_amnigena_S32_bc32__testmultiplegenomes.RAST.CDS.5215 or Lelliottia_amnigena_S32_bc32__testmultiplegenomes.RAST.CDS.5214).
- 2 H+ [cytosol_0] + Nitrate [cytosol_0] + Ubiquinol-8 [cytosol_0] → H2O [cytosol_0] + 2 H+ [extracellular_0] + Nitrite [cytosol_0] + Ubiquinone-8 [cytosol_0]. Nitrate reductase (Ubiquinol-8) (periplasm) (EC 1.7.99.4), encoded by ((Lelliottia_amnigena_S32_bc32__testmultiplegenomes.RAST.CDS.5606 or Lelliottia_amnigena_S32_bc32__testmultiplegenomes.RAST.CDS.5228) and (Lelliottia_amnigena_S32_bc32__testmultiplegenomes.RAST.CDS.5605 or Lelliottia_amnigena_S32_bc32__testmultiplegenomes.RAST.CDS.5229) and (Lelliottia_amnigena_S32_bc32__testmultiplegenomes.RAST.CDS.5226 or Lelliottia_amnigena_S32_bc32__testmultiplegenomes.RAST.CDS.5227 or Lelliottia_amnigena_S32_bc32__testmultiplegenomes.RAST.CDS.5608 or Lelliottia_amnigena_S32_bc32__testmultiplegenomes.RAST.CDS.5610 or Lelliottia_amnigena_S32_bc32__testmultiplegenomes.RAST.CDS.5609 or Lelliottia_amnigena_S32_bc32__testmultiplegenomes.RAST.CDS.5607) and (Lelliottia_amnigena_S32_bc32__testmultiplegenomes.RAST.CDS.5604 or Lelliottia_amnigena_S32_bc32__testmultiplegenomes.RAST.CDS.5230)) or (Lelliottia_amnigena_S32_bc32__testmultiplegenomes.RAST.CDS.5216 or Lelliottia_amnigena_S32_bc32__testmultiplegenomes.RAST.CDS.5219 or Lelliottia_amnigena_S32_bc32__testmultiplegenomes.RAST.CDS.5218 or Lelliottia_amnigena_S32_bc32__testmultiplegenomes.RAST.CDS.5217).
- 3 H+ [extracellular_0] + Nitrate [cytosol_0] + Cytochrome-C-red [cytosol_0] → H2O [cytosol_0] + Nitrite [cytosol_0] + Cytochrome-C-ox [cytosol_0]. Nitrate reductase cytochrome-c type (2 protons translocated), encoded by (Lelliottia_amnigena_S32_bc32__testmultiplegenomes.RAST.CDS.5606 or Lelliottia_amnigena_S32_bc32__testmultiplegenomes.RAST.CDS.5228) or Lelliottia_amnigena_S32_bc32__testmultiplegenomes.RAST.CDS.3150 or (Lelliottia_amnigena_S32_bc32__testmultiplegenomes.RAST.CDS.5605 or Lelliottia_amnigena_S32_bc32__testmultiplegenomes.RAST.CDS.5229) or (Lelliottia_amnigena_S32_bc32__testmultiplegenomes.RAST.CDS.5230 or Lelliottia_amnigena_S32_bc32__testmultiplegenomes.RAST.CDS.5604) or (Lelliottia_amnigena_S32_bc32__testmultiplegenomes.RAST.CDS.5609 or Lelliottia_amnigena_S32_bc32__testmultiplegenomes.RAST.CDS.5607 or Lelliottia_amnigena_S32_bc32__testmultiplegenomes.RAST.CDS.5226 or Lelliottia_amnigena_S32_bc32__testmultiplegenomes.RAST.CDS.5608 or Lelliottia_amnigena_S32_bc32__testmultiplegenomes.RAST.CDS.5227 or Lelliottia_amnigena_S32_bc32__testmultiplegenomes.RAST.CDS.5610) or (Lelliottia_amnigena_S32_bc32__testmultiplegenomes.RAST.CDS.5217 or Lelliottia_amnigena_S32_bc32__testmultiplegenomes.RAST.CDS.5216 or Lelliottia_amnigena_S32_bc32__testmultiplegenomes.RAST.CDS.5219 or Lelliottia_amnigena_S32_bc32__testmultiplegenomes.RAST.CDS.5218) or (Lelliottia_amnigena_S32_bc32__testmultiplegenomes.RAST.CDS.5215 or Lelliottia_amnigena_S32_bc32__testmultiplegenomes.RAST.CDS.3151 or Lelliottia_amnigena_S32_bc32__testmultiplegenomes.RAST.CDS.5214).
- Phosphate [extracellular_0] + 3 Na+ [extracellular_0] → Phosphate [cytosol_0] + 3 Na+ [cytosol_0]. phosphate transport inout via three Na plus symporter (EC 2.A.58.-.-), encoded by Lelliottia_amnigena_S32_bc32__testmultiplegenomes.RAST.CDS.2293 or Lelliottia_amnigena_S32_bc32__testmultiplegenomes.RAST.CDS.2294.
- Sulfate [extracellular_0] + H+ [extracellular_0] ⇌ Sulfate [cytosol_0] + H+ [cytosol_0]. sulfate transport in via proton symport (EC 2.A.53.-.-), encoded by Lelliottia_amnigena_S32_bc32__testmultiplegenomes.RAST.CDS.4533 or Lelliottia_amnigena_S32_bc32__testmultiplegenomes.RAST.CDS.4534.
- O2 [extracellular_0] → O2 [cytosol_0]. O2 transport via diffusion, encoded by unknown gene.
- CO2 [extracellular_0] ⇌ CO2 [cytosol_0]. CO2 transporter via diffusion, encoded by unknown gene.
- Methane [extracellular_0] ⇌ Methane [cytosol_0]. Methane Transport, encoded by unknown gene.
- 2 H+ [cytosol_0] + Na+ [extracellular_0] ⇌ 2 H+ [extracellular_0] + Na+ [cytosol_0]. Proton sodium antiport, encoded by Lelliottia_amnigena_S32_bc32__testmultiplegenomes.RAST.CDS.2665 or Lelliottia_amnigena_S32_bc32__testmultiplegenomes.RAST.CDS.4322 or Lelliottia_amnigena_S32_bc32__testmultiplegenomes.RAST.CDS.2841 or (Lelliottia_amnigena_S32_bc32__testmultiplegenomes.RAST.CDS.2330 or Lelliottia_amnigena_S32_bc32__testmultiplegenomes.RAST.CDS.2328 or Lelliottia_amnigena_S32_bc32__testmultiplegenomes.RAST.CDS.2329) or Lelliottia_amnigena_S32_bc32__testmultiplegenomes.RAST.CDS.2631 or Lelliottia_amnigena_S32_bc32__testmultiplegenomes.RAST.CDS.1840 or (Lelliottia_amnigena_S32_bc32__testmultiplegenomes.RAST.CDS.3812 or Lelliottia_amnigena_S32_bc32__testmultiplegenomes.RAST.CDS.3813 or Lelliottia_amnigena_S32_bc32__testmultiplegenomes.RAST.CDS.3811) or Lelliottia_amnigena_S32_bc32__testmultiplegenomes.RAST.CDS.1774.
- H2 [cytosol_0] ⇌ H2 [extracellular_0]. hydrogen transport via diffusion (extracellular to periplasm), encoded by unknown gene.
- H2O [extracellular_0] ⇌ H2O [cytosol_0]. H2Ot5, encoded by Lelliottia_amnigena_S32_bc32__testmultiplegenomes.RAST.CDS.940.
- H+ [extracellular_0] + Adenosine [extracellular_0] ⇌ H+ [cytosol_0] + Adenosine [cytosol_0]. ADNt2r, encoded by Lelliottia_amnigena_S32_bc32__testmultiplegenomes.RAST.CDS.3696 or Lelliottia_amnigena_S32_bc32__testmultiplegenomes.RAST.CDS.3697.
- H2O [cytosol_0] + ATP [cytosol_0] + Galactose [extracellular_0] → ADP [cytosol_0] + Phosphate [cytosol_0] + H+ [cytosol_0] + Galactose [cytosol_0]. D galactose transport via ABC system, encoded by Lelliottia_amnigena_S32_bc32__testmultiplegenomes.RAST.CDS.4591 or (Lelliottia_amnigena_S32_bc32__testmultiplegenomes.RAST.CDS.4593 or Lelliottia_amnigena_S32_bc32__testmultiplegenomes.RAST.CDS.4594 or Lelliottia_amnigena_S32_bc32__testmultiplegenomes.RAST.CDS.4592) or Lelliottia_amnigena_S32_bc32__testmultiplegenomes.RAST.CDS.4595.
- H+ [extracellular_0] + Galactose [extracellular_0] ⇌ H+ [cytosol_0] + Galactose [cytosol_0]. D-galactose transport in via proton symport, encoded by Lelliottia_amnigena_S32_bc32__testmultiplegenomes.RAST.CDS.3722 or Lelliottia_amnigena_S32_bc32__testmultiplegenomes.RAST.CDS.3723.
- H2O [cytosol_0] + ATP [cytosol_0] + L-methionine R-oxide [extracellular_0] → ADP [cytosol_0] + Phosphate [cytosol_0] + H+ [cytosol_0] + L-methionine R-oxide [cytosol_0]. L-methionine R-oxide transport via ABC system, encoded by (Lelliottia_amnigena_S32_bc32__testmultiplegenomes.RAST.CDS.1388 or Lelliottia_amnigena_S32_bc32__testmultiplegenomes.RAST.CDS.386 or Lelliottia_amnigena_S32_bc32__testmultiplegenomes.RAST.CDS.1631) and (Lelliottia_amnigena_S32_bc32__testmultiplegenomes.RAST.CDS.1633 or Lelliottia_amnigena_S32_bc32__testmultiplegenomes.RAST.CDS.384 or Lelliottia_amnigena_S32_bc32__testmultiplegenomes.RAST.CDS.1390 or Lelliottia_amnigena_S32_bc32__testmultiplegenomes.RAST.CDS.385 or Lelliottia_amnigena_S32_bc32__testmultiplegenomes.RAST.CDS.1391 or Lelliottia_amnigena_S32_bc32__testmultiplegenomes.RAST.CDS.1632).
- H2O [cytosol_0] + ATP [cytosol_0] + Pb [cytosol_0] → ADP [cytosol_0] + Phosphate [cytosol_0] + H+ [cytosol_0] + Pb [extracellular_0]. Lead (Pb+2) ABC transporter, encoded by Lelliottia_amnigena_S32_bc32__testmultiplegenomes.RAST.CDS.1410 or Lelliottia_amnigena_S32_bc32__testmultiplegenomes.RAST.CDS.1409 or Lelliottia_amnigena_S32_bc32__testmultiplegenomes.RAST.CDS.3041 or Lelliottia_amnigena_S32_bc32__testmultiplegenomes.RAST.CDS.3040.
- H2O [cytosol_0] + ATP [cytosol_0] + Xylose [extracellular_0] → ADP [cytosol_0] + Phosphate [cytosol_0] + H+ [cytosol_0] + Xylose [cytosol_0]. D xylose transport via ABC system, encoded by Lelliottia_amnigena_S32_bc32__testmultiplegenomes.RAST.CDS.2402 or Lelliottia_amnigena_S32_bc32__testmultiplegenomes.RAST.CDS.2403 or Lelliottia_amnigena_S32_bc32__testmultiplegenomes.RAST.CDS.2404.
- H+ [extracellular_0] + Xylose [extracellular_0] ⇌ H+ [cytosol_0] + Xylose [cytosol_0]. D-xylose transport in via proton symport, encoded by Lelliottia_amnigena_S32_bc32__testmultiplegenomes.RAST.CDS.4299.
- Glycine [extracellular_0] + H+ [extracellular_0] ⇌ Glycine [cytosol_0] + H+ [cytosol_0]. glycine transport in/out via proton symport (EC 2.A.3.1.-), encoded by Lelliottia_amnigena_S32_bc32__testmultiplegenomes.RAST.CDS.1851 or Lelliottia_amnigena_S32_bc32__testmultiplegenomes.RAST.CDS.2097.
- H2O [cytosol_0] + ATP [cytosol_0] + L-alanylglycine [extracellular_0] → ADP [cytosol_0] + Phosphate [cytosol_0] + H+ [cytosol_0] + L-alanylglycine [cytosol_0]. oligopeptide transporting ATPase (EC 3.6.3.23, 3.A.1.5.-), encoded by Lelliottia_amnigena_S32_bc32__testmultiplegenomes.RAST.CDS.5808 or Lelliottia_amnigena_S32_bc32__testmultiplegenomes.RAST.CDS.5811.
- H+ [extracellular_0] + Deoxyuridine [extracellular_0] ⇌ H+ [cytosol_0] + Deoxyuridine [cytosol_0]. deoxyuridine transport in via proton symport (periplasm), encoded by Lelliottia_amnigena_S32_bc32__testmultiplegenomes.RAST.CDS.3697 or Lelliottia_amnigena_S32_bc32__testmultiplegenomes.RAST.CDS.3696.
- H2O [cytosol_0] + ATP [cytosol_0] + ala-L-Thr-L [extracellular_0] → ADP [cytosol_0] + Phosphate [cytosol_0] + H+ [cytosol_0] + ala-L-Thr-L [cytosol_0]. Dipeptide transport via ABC system (ala-thr) (EC 3.A.1.5.-), encoded by Lelliottia_amnigena_S32_bc32__testmultiplegenomes.RAST.CDS.5811 or Lelliottia_amnigena_S32_bc32__testmultiplegenomes.RAST.CDS.5808.
- PPi [cytosol_0] + H+ [cytosol_0] → PPi [extracellular_0] + H+ [extracellular_0]. phosphate ABC transporter permease protein, encoded by Lelliottia_amnigena_S32_bc32__testmultiplegenomes.RAST.CDS.3009 or Lelliottia_amnigena_S32_bc32__testmultiplegenomes.RAST.CDS.3010.
- H+ [extracellular_0] + Putrescine [extracellular_0] → H+ [cytosol_0] + Putrescine [cytosol_0]. Transport of putrescine extracellular, encoded by Lelliottia_amnigena_S32_bc32__testmultiplegenomes.RAST.CDS.4768 or Lelliottia_amnigena_S32_bc32__testmultiplegenomes.RAST.CDS.1142.
- Ornithine [cytosol_0] + Putrescine [extracellular_0] ⇌ Ornithine [extracellular_0] + Putrescine [cytosol_0]. putrescine/ornithine antiporter (periplasm), encoded by Lelliottia_amnigena_S32_bc32__testmultiplegenomes.RAST.CDS.1142.
- H2O [cytosol_0] + ATP [cytosol_0] + Ornithine [extracellular_0] → ADP [cytosol_0] + Phosphate [cytosol_0] + Ornithine [cytosol_0] + H+ [cytosol_0]. ornithine transport via ABC system (EC 3.6.3.21), encoded by Lelliottia_amnigena_S32_bc32__testmultiplegenomes.RAST.CDS.4445 or (Lelliottia_amnigena_S32_bc32__testmultiplegenomes.RAST.CDS.4447 or Lelliottia_amnigena_S32_bc32__testmultiplegenomes.RAST.CDS.4446) or Lelliottia_amnigena_S32_bc32__testmultiplegenomes.RAST.CDS.4448 or Lelliottia_amnigena_S32_bc32__testmultiplegenomes.RAST.CDS.4450 or Lelliottia_amnigena_S32_bc32__testmultiplegenomes.RAST.CDS.4449.
- L-Arginine [extracellular_0] + Ornithine [cytosol_0] ⇌ L-Arginine [cytosol_0] + Ornithine [extracellular_0]. arginine/ornithine antiporter (periplasm), encoded by Lelliottia_amnigena_S32_bc32__testmultiplegenomes.RAST.CDS.255 or Lelliottia_amnigena_S32_bc32__testmultiplegenomes.RAST.CDS.2013.
- H+ [extracellular_0] + L-Arginine [extracellular_0] ⇌ L-Arginine [cytosol_0] + H+ [cytosol_0]. ARGt2, encoded by unknown gene.
- H2O [cytosol_0] + ATP [cytosol_0] + ala-L-glu-L [extracellular_0] → ADP [cytosol_0] + Phosphate [cytosol_0] + H+ [cytosol_0] + ala-L-glu-L [cytosol_0]. Dipeptide transport via ABC system (ala-glu) (EC 3.A.1.5.-), encoded by Lelliottia_amnigena_S32_bc32__testmultiplegenomes.RAST.CDS.5808 or Lelliottia_amnigena_S32_bc32__testmultiplegenomes.RAST.CDS.5811.
- H+ [extracellular_0] + L-Threonine [extracellular_0] ⇌ H+ [cytosol_0] + L-Threonine [cytosol_0]. THRt2, encoded by Lelliottia_amnigena_S32_bc32__testmultiplegenomes.RAST.CDS.3440 or Lelliottia_amnigena_S32_bc32__testmultiplegenomes.RAST.CDS.3439.
- H2O [cytosol_0] + ATP [cytosol_0] + Cd2+ [cytosol_0] → ADP [cytosol_0] + Phosphate [cytosol_0] + H+ [cytosol_0] + Cd2+ [extracellular_0]. Cadmium translocating P type ATPase (EC 3.6.3.3, 3.6.3.46, 3.A.3.-.-), encoded by Lelliottia_amnigena_S32_bc32__testmultiplegenomes.RAST.CDS.3040 or Lelliottia_amnigena_S32_bc32__testmultiplegenomes.RAST.CDS.3041 or Lelliottia_amnigena_S32_bc32__testmultiplegenomes.RAST.CDS.1409 or Lelliottia_amnigena_S32_bc32__testmultiplegenomes.RAST.CDS.1410.